Organism: Streptomyces xinghaiensis. Proteins placed by automatic annotation (unreviewed entries).

Member: galactokinase (EC 2.7.1.6). Genes: galK (SFRA_013800, A0A3R7I3I3)
  alpha-D-galactose + ATP = alpha-D-galactose 1-phosphate + ADP + H(+) [RHEA:13553]
Member: UDP-glucose--hexose-1-phosphate uridylyltransferase (EC 2.7.7.12). Genes: galT (SFRA_013790, A0A420V4B2)
  alpha-D-galactose 1-phosphate + UDP-alpha-D-glucose = alpha-D-glucose 1-phosphate + UDP-alpha-D-galactose [RHEA:13989]
Member: UDP-glucose 4-epimerase (EC 5.1.3.2). Genes: galE (SFRA_013795, A0A3R7FFI2), galE (SFRA_000550, A0A3R7IC89)
  UDP-alpha-D-glucose = UDP-alpha-D-galactose [RHEA:22168]

Pathway: galactose metabolism (carbohydrate metabolism) in Streptomyces xinghaiensis.
